DNA replication in Amycolatopsis cihanbeyliensis

Class: Genetic information processing. Proteins placed by automatic annotation (unreviewed entries).

Member: ribonucleoside-diphosphate reductase (EC 1.17.4.1). Genes: FB471_5976 (A0A542CSM6), FB471_5975 (A0A542CSR8)
  a 2'-deoxyribonucleoside 5'-diphosphate + [thioredoxin]-disulfide + H2O = a ribonucleoside 5'-diphosphate + [thioredoxin]-dithiol [RHEA:23252]
